A KEGG organism pathway
Organism: Lycium barbarum (goji berry) (Eukaryotes > Plants > Eudicots > Nightshade family)
Genes are placed on KEGG's reference pathway by orthology. The organism may not use every step.

Reactions:
- Phosphatidylcholine <=> Arachidonate. Phosphatidylcholine + H2O <=> 1-Acyl-sn-glycero-3-phosphocholine + Arachidonate (R01317, EC 3.1.1.4). Catalysed by secretory phospholipase A2: 132603315; TAG lipase / steryl ester hydrolase / phospholipase A2 / LPA acyltransferase: 132605498, 132607429.
- Prostaglandin H2 <=> Prostaglandin E2 (R02265, EC 5.3.99.3). Catalysed by microsomal prostaglandin-E synthase 2: 132628137.
- Prostaglandin E2 => Prostaglandin F2alpha. Prostaglandin F2alpha + NADP+ <=> Prostaglandin E2 + NADPH + H+ (R02581, EC 1.1.1.184, 1.1.1.189). Catalysed by carbonyl reductase 1: 132599331, 132634319, 132602341, 132638465.
- Leukotriene A4 => Leukotriene B4. Leukotriene A4 + H2O <=> Leukotriene B4 (R03057, EC 3.3.2.6). Catalysed by leukotriene-A4 hydrolase: 132613515, 132614997.
- Leukotriene C4 => Leukotriene D4. Leukotriene C4 + H2O <=> Leukotriene D4 + L-Glutamate (R09875, EC 3.4.19.14). Catalysed by gamma-glutamyltranspeptidase / glutathione hydrolase / leukotriene-C4 hydrolase: 132636848, 132640489, 132642299.

Name of this pathway: Arachidonic acid metabolism - Lycium barbarum (goji berry)
KEGG pathway lbb00590
Class: Metabolism > Lipid metabolism
